Urea cycle in Aspergillus ellipticus CBS 707.79

Class: Nitrogen metabolism. Proteins placed by automatic annotation (unreviewed entries).

Sub-pathway: L-ornithine and urea from L-arginine
Step 1 of 1: arginase (EC 3.5.3.1). Genes: BO71DRAFT_420597 (A0A319D658)
  L-arginine + H2O = urea + L-ornithine [RHEA:20569]
